Cell cycle organisation > mitosis and meiosis > chromatin condensation > condensin II complex > component CAP-D2B
Quercus lobata, MapMan bin assignment (PLAZA 5.0)

Identifier: 13.3.1.3.1
Parent bin: Cell cycle organisation > mitosis and meiosis > chromatin condensation > condensin II complex

Genes assigned to this bin (5):
QL06p009415, QL06p009350, QL06p009358, QL06p009360, LOC115995048
